A KEGG organism pathway
Organism: Legionella micdadei (Prokaryotes > Bacteria > other Gammaproteobacteria > Legionella)
The steps and any description are KEGG's general ones. This genome's genes are matched to them by orthology.

[Reaction sequence 1]
(1) Acetyl-CoA + Oxaloacetate <=> Citrate. Citrate + CoA <=> Acetyl-CoA + H2O + Oxaloacetate (R00351, EC 2.3.3.1, 2.3.3.5). Catalysed by citrate synthase: gltA (LMI_1813); 2-methylcitrate synthase: prpC (LMI_1511).
(2) Citrate <=> Isocitrate. Citrate <=> cis-Aconitate + H2O (R01325, EC 4.2.1.3). Catalysed by aconitate hydratase A / 2-methylisocitrate dehydratase: LMI_1562, acn (LMI_1871). Then: Isocitrate <=> cis-Aconitate + H2O (R01900, EC 4.2.1.3). Catalysed by aconitate hydratase A / 2-methylisocitrate dehydratase: LMI_1562, acn. Alternatively: Citrate <=> Isocitrate (R01324, EC 4.2.1.3). Catalysed by aconitate hydratase A / 2-methylisocitrate dehydratase: LMI_1562, acn.
(3) Isocitrate => 2-Oxoglutarate. Isocitrate + NADP+ <=> Oxalosuccinate + NADPH + H+ (R01899, EC 1.1.1.42). Catalysed by isocitrate dehydrogenase: icd (LMI_2069). Then: Oxalosuccinate <=> 2-Oxoglutarate + CO2 (R00268, EC 1.1.1.42). Catalysed by isocitrate dehydrogenase: icd. Alternatively: Isocitrate + NADP+ <=> 2-Oxoglutarate + CO2 + NADPH + H+ (R00267, EC 1.1.1.42). Catalysed by isocitrate dehydrogenase: icd.
(4) 2-Oxoglutarate + Enzyme N6-(lipoyl)lysine => [Dihydrolipoyllysine-residue succinyltransferase] S-succinyldihydrolipoyllysine. 2-Oxoglutarate + Thiamin diphosphate <=> 3-Carboxy-1-hydroxypropyl-ThPP + CO2 (R00621, EC 1.2.4.2). Catalysed by 2-oxoglutarate dehydrogenase E1 component: sucA (LMI_0284). Then: 3-Carboxy-1-hydroxypropyl-ThPP + Enzyme N6-(lipoyl)lysine <=> [Dihydrolipoyllysine-residue succinyltransferase] S-succinyldihydrolipoyllysine + Thiamin diphosphate (R03316, EC 1.2.4.2). Catalysed by 2-oxoglutarate dehydrogenase E1 component: sucA. Alternatively: 2-Oxoglutarate + Enzyme N6-(lipoyl)lysine <=> [Dihydrolipoyllysine-residue succinyltransferase] S-succinyldihydrolipoyllysine + CO2 (R01700, EC 1.2.4.2). Catalysed by 2-oxoglutarate dehydrogenase E1 component: sucA.
(5) [Dihydrolipoyllysine-residue succinyltransferase] S-succinyldihydrolipoyllysine <=> Succinyl-CoA + Enzyme N6-(dihydrolipoyl)lysine. Succinyl-CoA + Enzyme N6-(dihydrolipoyl)lysine <=> CoA + [Dihydrolipoyllysine-residue succinyltransferase] S-succinyldihydrolipoyllysine (R02570, EC 2.3.1.61). Catalysed by 2-oxoglutarate dehydrogenase E2 component (dihydrolipoamide succinyltransferase): sucB (LMI_0285).
(6) Enzyme N6-(dihydrolipoyl)lysine <=> Enzyme N6-(lipoyl)lysine. Enzyme N6-(dihydrolipoyl)lysine + NAD+ <=> Enzyme N6-(lipoyl)lysine + NADH + H+ (R07618, EC 1.8.1.4). Catalysed by dihydrolipoyl dehydrogenase: lpdA (LMI_1824).
* Alternative to steps 4-5: 2-Oxoglutarate <=> Succinyl-CoA. 2 Reduced ferredoxin + Succinyl-CoA + CO2 + 2 H+ <=> 2 Oxidized ferredoxin + 2-Oxoglutarate + CoA (R01197, EC 1.2.7.11, 1.2.7.3). Catalysed by 2-oxoglutarate/2-oxoacid ferredoxin oxidoreductase subunit alpha: porA (LMI_1212); 2-oxoglutarate/2-oxoacid ferredoxin oxidoreductase subunit beta: LMI_1213.
(7) Succinyl-CoA <=> Succinate. ATP + Succinate + CoA <=> ADP + Orthophosphate + Succinyl-CoA (R00405, EC 6.2.1.5). Catalysed by succinyl-CoA synthetase alpha subunit: sucD (LMI_0287); succinyl-CoA synthetase beta subunit: sucC (LMI_0286).
(8) Succinate <=> Fumarate. Quinone + Succinate <=> Hydroquinone + Fumarate (R02164, EC 1.3.5.1). Catalysed by succinate dehydrogenase flavoprotein subunit: sdhA (LMI_0282); succinate dehydrogenase iron-sulfur subunit: sdhB (LMI_0283); succinate dehydrogenase cytochrome b subunit: sdhC (LMI_0280); succinate dehydrogenase membrane anchor subunit: sdhD (LMI_0281).
(9) Fumarate <=> (S)-Malate. (S)-Malate <=> Fumarate + H2O (R01082, EC 4.2.1.2). Catalysed by fumarate hydratase, class II: fumC (LMI_3018), fumC (LMI_3140).
(10) (S)-Malate <=> Oxaloacetate. (S)-Malate + NAD+ <=> Oxaloacetate + NADH + H+ (R00342, EC 1.1.1.37). Catalysed by malate dehydrogenase: mdh (LMI_0793).

[Reaction sequence 2]
(1) Pyruvate + Thiamin diphosphate => 2-(alpha-Hydroxyethyl)thiamine diphosphate. Pyruvate + Thiamin diphosphate <=> 2-(alpha-Hydroxyethyl)thiamine diphosphate + CO2 (R00014, EC 1.2.4.1). Catalysed by pyruvate dehydrogenase E1 component: aceE (LMI_1826).
(2) 2-(alpha-Hydroxyethyl)thiamine diphosphate + Enzyme N6-(lipoyl)lysine <=> [Dihydrolipoyllysine-residue acetyltransferase] S-acetyldihydrolipoyllysine + Thiamin diphosphate (R03270, EC 1.2.4.1). Catalysed by pyruvate dehydrogenase E1 component: aceE.
(3) [Dihydrolipoyllysine-residue acetyltransferase] S-acetyldihydrolipoyllysine <=> Acetyl-CoA + Enzyme N6-(dihydrolipoyl)lysine. Acetyl-CoA + Enzyme N6-(dihydrolipoyl)lysine <=> CoA + [Dihydrolipoyllysine-residue acetyltransferase] S-acetyldihydrolipoyllysine (R02569, EC 2.3.1.12). Catalysed by pyruvate dehydrogenase E2 component (dihydrolipoyllysine-residue acetyltransferase): aceF (LMI_1825).
* Alternative to steps 1-3: Pyruvate => Acetyl-CoA. Pyruvate + CoA + NAD+ <=> Acetyl-CoA + CO2 + NADH + H+ (R00209, EC 1.2.1.104). Catalysed by pyruvate dehydrogenase E1 component: aceE; dihydrolipoyl dehydrogenase: lpdA; pyruvate dehydrogenase E2 component (dihydrolipoyllysine-residue acetyltransferase): aceF. Alternatively: 2 Reduced ferredoxin + Acetyl-CoA + CO2 + 2 H+ <=> 2 Oxidized ferredoxin + Pyruvate + CoA (R01196, EC 1.2.7.11). Catalysed by 2-oxoglutarate/2-oxoacid ferredoxin oxidoreductase subunit alpha: porA; 2-oxoglutarate/2-oxoacid ferredoxin oxidoreductase subunit beta: LMI_1213.
(4) Enzyme N6-(dihydrolipoyl)lysine <=> Enzyme N6-(lipoyl)lysine. Reaction R07618 (lpdA), as in step 6 of reaction sequence 1.

[Further reactions]
* Pyruvate => Oxaloacetate. ATP + Pyruvate + HCO3- <=> ADP + Orthophosphate + Oxaloacetate (R00344, EC 6.4.1.1). Catalysed by pyruvate carboxylase subunit A: accC (LMI_0266); pyruvate carboxylase subunit B: pycB (LMI_0806).

This pathway is Citrate cycle (TCA cycle) - Legionella micdadei.
KEGG pathway tmc00020
Class: Metabolism > Carbohydrate metabolism

[Modules complete in this genome]
* Citrate cycle, first carbon oxidation, oxaloacetate => 2-oxoglutarate (M00010)
* Citrate cycle, second carbon oxidation, 2-oxoglutarate => oxaloacetate (M00011)
* Citrate cycle (TCA cycle, Krebs cycle) (M00009)
* Pyruvate oxidation, pyruvate => acetyl-CoA (M00307)
* Methylcitrate cycle (M00982)
